One subsystem of Pcoprophilum (Penicillium-GEMs), a genome-scale metabolic model of Penicillium coprophilum: 22 reactions.
The model file names no subsystems; reactions are grouped by the subsystem or pathway that their identifiers have in BiGG, VMH, KEGG or MetaCyc, so a group may be only a fragment of its pathway.

reaction | equation | compartment | EC | gene rule | PMID
water diffusion mitochondrion | Water mitochondrion [CCO-MIT-LUM] <=> H2O [CCO-CYTOSOL] | several | - | - | -
fumarate mitochondrial permease | fumarate [CCO-MIT-LUM] <=> fumarate [CCO-CYTOSOL] | several | - | - | -
dihydrofolate mitochondrial permease | dihydrofolate mitochondrion [CCO-MIT-LUM] <=> 7,8-dihydrofolate monoglutamate [CCO-CYTOSOL] | several | - | - | -
boundary export CO2 | CO2 [CCO-CYTOSOL] <=> CARBON-DIOXIDE_CCO-EXTRACELLULAR no name [CCO-EXTRACELLULAR] | several | - | - | -
boundary export 2oxybutenoate | 2-OXOBUT-3-ENANOATE_CCO-EXTRACELLULAR no name [CCO-EXTRACELLULAR] => 2-OXOBUT-3-ENANOATE_CCO-BOUNDARY no name [CCO-BOUNDARY] | several | - | - | -
boundary export water | H2O [CCO-EXTRACELLULAR] => water boundary [CCO-BOUNDARY] | several | - | - | -
boundary sulfur | sulfur boundary [CCO-BOUNDARY] <=> sulfur extracellular [CCO-EXTRACELLULAR] | several | - | - | -
import of sulfur | sulfur extracellular [CCO-EXTRACELLULAR] <=> S0 [CCO-CYTOSOL] | several | - | - | -
import Pimelate | pimelate boundary [CCO-CYTOSOL] <=> pimelate boundary [CCO-EXTRACELLULAR] | several | - | - | -
boundary Pi | phosphate boundary [CCO-BOUNDARY] <=> Pi_CCO-EXTRACELLULAR no name [CCO-EXTRACELLULAR] | several | - | - | -
boundary Fe2+ | Iron 2 boundary [CCO-BOUNDARY] <=> Iron 2 extracellular [CCO-EXTRACELLULAR] | several | - | - | -
import of Fe2+ | Iron 2 extracellular [CCO-EXTRACELLULAR] <=> Fe2+ [CCO-CYTOSOL] | several | - | - | -
boundary glucose | glucose boundary [CCO-BOUNDARY] => alpha-D-glucopyranose [CCO-EXTRACELLULAR] | several | - | - | -
import of oxygen | oxygen [CCO-EXTRACELLULAR] <=> oxygen [CCO-CYTOSOL] | several | - | - | -
boundary oxygen | oxygen boundary [CCO-BOUNDARY] => oxygen [CCO-EXTRACELLULAR] | several | - | - | -
boundary phosphate | phosphate boundary [CCO-BOUNDARY] <=> phosphate extracellular [CCO-EXTRACELLULAR] | several | - | - | -
import of phosphate | phosphate extracellular [CCO-EXTRACELLULAR] <=> diphosphate [CCO-CYTOSOL] | several | - | - | -
creation of sulfate | sulfate boundary [CCO-BOUNDARY] <=> sulfate [CCO-EXTRACELLULAR] | several | - | - | - Closed in the default model.
creation of NH3 | NH3 boundary [CCO-BOUNDARY] <=> ammonia [CCO-EXTRACELLULAR] | several | - | - | -
creation of thiamine | thiamine boundary [CCO-BOUNDARY] <=> thiamine [CCO-EXTRACELLULAR] | several | - | - | -
growth | biomass [CCO-CYTOSOL] => biomass extracellular [CCO-EXTRACELLULAR] | several | - | - | -
Boundary reactions, CCO-BOUNDARY, both ways: pimelate boundary.

Subsystem: Transport, plasma membrane